# RNA degradation - Aspergillus nidulans
KEGG pathway ani03018
Organism: Aspergillus nidulans (Eukaryotes > Fungi > Ascomycetes > Eurotiomycetes)
Projected from a reference pathway through KEGG orthologs, so not all of it need apply to this organism.
Class: Genetic Information Processing > Folding, sorting and degradation

The correct processing, quality control and turnover of cellular RNA molecules are critical to many aspects in the expression of genetic information. In eukaryotes, two major pathways of mRNA decay exist and both pathways are initiated by poly(A) shortening of the mRNA. In the 5' to 3' pathway, this is followed by decapping which then permits the 5' to 3' exonucleolytic degradation of transcripts. In the 3' to 5' pathway, the exosome, a large multisubunit complex, plays a key role. The exosome exists in archaeal cells, too. In bacteria, endoribonuclease E, a key enzyme involved in RNA decay and processing, organizes a protein complex called degradosome. RNase E or R interacts with the phosphate-dependent exoribonuclease polynucleotide phosphorylase, DEAD-box helicases, and additional factors in the RNA-degrading complex.

Interactions and regulation (reference wiring, genes placed by orthology):
- Key: -> activation, -| inhibition, => induced expression, =| repressed expression, --- binding, -+- dissociation, ..> indirect effect, -/- lost interaction, ... state change.
- ANIA_02065 [PAN2] --- ANIA_10119 [PAN3]
- ANIA_04000 [PABPC] -> ANIA_10119 [PAN3] (binding/association)
- ANIA_04000 [PABPC] -> ANIA_07628 [CNOT7_8]

Genes:
- ANIA_07492: hypothetical protein [K12584; EC 3.6.1.59]
- ANIA_11250: hypothetical protein [K07573]
- ANIA_10406: hypothetical protein [K03679]
- ANIA_04617: exosome non-catalytic core subunit RRP40 [K03681]
- ANIA_02153: hypothetical protein [K12587]
- ANIA_06244: exosome non-catalytic core subunit RRP42 [K12589]
- ANIA_03812: exosome non-catalytic core subunit SKI6 [K11600]
- ANIA_07665: hypothetical protein [K12590]
- ANIA_06111: exosome non-catalytic core subunit RRP45 [K03678]
- ANIA_03657: exosome catalytic subunit DIS3 [K12585; EC 3.1.13.-]
- ANIA_05001: hypothetical protein [K12591; EC 3.1.13.-]
- ANIA_05694: protein cutB [K03514; EC 2.7.7.19]
- ANIA_01944: hypothetical protein [K12597]
- ANIA_04412: ATP-dependent RNA helicase MTR4 [K12598; EC 5.6.2.6]
- ANIA_06007: SKI complex RNA helicase subunit SKI2 [K12599; EC 5.6.2.6]
- ANIA_03014: SKI complex subunit tetratricopeptide repeat protein SKI3 [K12600]
- ANIA_01387: SKI complex subunit WD repeat protein SKI8 [K12601]
- ANIA_03602: CCR4-NOT core exoribonuclease subunit ccr4 [K12603; EC 3.1.13.4]
- ANIA_04965: CCR4-NOT core subunit CDC39 [K12604]
- ANIA_05898: CCR4-NOT core subunit CDC36 [K12605]
- ANIA_04585: hypothetical protein [K12580]
- ANIA_10228: CCR4-NOT core ubiquitin-protein ligase subunit MOT2 [K10643; EC 2.3.2.27]
- ANIA_07628: CCR4-NOT core DEDD family RNase subunit POP2 [K12581]
- ANIA_03669: CCR4-NOT core subunit CAF40 [K12606]
- ANIA_06512: hypothetical protein [K12608]
- ANIA_02749: hypothetical protein [K12609]
- ANIA_04000: polyadenylate-binding protein fabM [K13126]
- ANIA_02065: poly(A)-specific ribonuclease [K12571; EC 3.1.13.4]
- ANIA_10119: hypothetical protein [K12572]
- ANIA_10010: decapping enzyme complex catalytic subunit [K12613; EC 3.6.1.62]
- ANIA_10417: hypothetical protein [K12614; EC 5.6.2.7]
- ANIA_06893: protein edc3 [K12615]
- ANIA_02751: protein pat1 [K12617]
- ANIA_11052: chromatin-binding exonuclease XRN1 [K12618; EC 3.1.13.-]
- ANIA_00707: ssRNA exonuclease RAT1 [K12619; EC 3.1.13.-]
- ANIA_06199: hypothetical protein [K12620]
- ANIA_10963: hypothetical protein [K12621]
- ANIA_10007: hypothetical protein [K12622]
- ANIA_10781: hypothetical protein [K12623]
- ANIA_05679: RNA-binding protein LSM5 [K12624]
- ANIA_10719: hypothetical protein [K12625]
- ANIA_00767: hypothetical protein [K12626]
- ANIA_01119: hypothetical protein [K12627]
- ANIA_05746: phosphopyruvate hydratase acuN [K01689; EC 4.2.1.11]
- ANIA_03223: 6-phosphofructo-1-kinase [K00850; EC 2.7.1.11]
- ANIA_06010: Hsp70 family ATPase sgdE [K04043]
- ANIA_06089: chaperone ATPase hsp60 [K04077; EC 5.6.1.7]
